Metabolic network rhea_PYRFU of Pyrococcus furiosus (strain ATCC 43587 / DSM 3638 / JCM 8422 / Vc1): one group of reactions.

- glutamate dehydrogenase [NAD(P)(+)]: NADP(+) + L-glutamate + H2O <=> 2-oxoglutarate + NADPH + H(+) + NH4(+) [generic compartment 1]. Genes: gdhA
- glutamate dehydrogenase [NAD(P)(+)]: NADH + 2-oxoglutarate + H(+) + NH4(+) <=> NAD(+) + L-glutamate + H2O [generic compartment 1]. Genes: gdhA
- glycine dehydrogenase (aminomethyl-transferring): N(6)-[(R)-lipoyl]-L-lysyl-[glycine-cleavage complex H protein] + glycine <=> N(6)-[(R)-S(8)-aminomethyldihydrolipoyl]-L-lysyl-[glycine-cleavage complex H protein] + CO2 [generic compartment 1]. Genes: gcvPA or gcvPB
- L-aspartate oxidase: L-aspartate + O2 <=> iminosuccinate + H2O2 [generic compartment 1]. Genes: PF_RS09980

Group: Oxidoreductases: acting on the CH-NH2 group of donors (EC 1.4)
